Pathway: Glycosylphosphatidylinositol (GPI)-anchor biosynthesis - Cryptosporidium hominis
KEGG pathway cho00563
Organism: Cryptosporidium hominis (Eukaryotes > Protists > Alveolates > Apicomplexans)
Projected from a reference pathway through KEGG orthologs, so not all of it need apply to this organism.
Class: Metabolism > Glycan biosynthesis and metabolism

Reactions
- 1-Phosphatidyl-D-myo-inositol => (GlcNAc)1 (Ino-P)1. UDP-N-acetyl-D-glucosamine + 1-Phosphatidyl-D-myo-inositol <=> UDP + G00143 (R05916, EC 2.4.1.198). Catalysed by phosphatidylinositol N-acetylglucosaminyltransferase subunit A: Chro.40236; phosphatidylinositol N-acetylglucosaminyltransferase subunit H: Chro.60527; phosphatidylinositol N-acetylglucosaminyltransferase subunit C: Chro.10380; phosphatidylinositol N-acetylglucosaminyltransferase subunit Q: Chro.50196; phosphatidylinositol N-acetylglucosaminyltransferase subunit P: Chro.20095.
- (GlcN)1 (Ino(acyl)-P)1 => (GlcN)1 (Ino(acyl)-P)1 (Man)1. Dolichyl phosphate D-mannose + G00145 <=> Dolichyl phosphate + G00146 (R05919, EC 2.4.1.-). Catalysed by GPI mannosyltransferase 1 subunit M: Chro.10419.
- (GlcN)1 (Ino(acyl)-P)1 (Man)1 <=> (GlcN)1 (Ino(acyl)-P)1 (Man)2. G00146 + Dolichyl phosphate D-mannose <=> G13128 + Dolichyl phosphate (R12350, EC 2.4.1.-). Catalysed by GPI mannosyltransferase 2: Chro.60588.
- (GlcN)1 (Ino(acyl)-P)1 (Man)2 (EtN)1 (P)1 => (GlcN)1 (Ino(acyl)-P)1 (Man)3 (EtN)1 (P)1. Dolichyl phosphate D-mannose + G00148 <=> Dolichyl phosphate + G00149 (R05922, EC 2.4.1.-). Catalysed by GPI mannosyltransferase 3: Chro.30406.
- (GlcN)1 (Ino(acyl)-P)1 (Man)3 (EtN)1 (P)1 => (GlcN)1 (Ino(acyl)-P)1 (Man)3 (EtN)2 (P)2. Phosphatidylethanolamine + G00149 <=> 1,2-Diacyl-sn-glycerol + G13044 (R08107, EC 2.7.-.-). Catalysed by GPI ethanolamine phosphate transferase 3 subunit O: Chro.80266.
- (GlcN)1 (Ino(acyl)-P)1 (Man)4 (EtN)1 (P)1 + Phosphatidylethanolamine => (GlcN)1 (Ino(acyl)-P)1 (Man)4 (EtN)2 (P)2. Phosphatidylethanolamine + G00140 <=> 1,2-Diacyl-sn-glycerol + G00141 (R05923, EC 2.7.-.-). Catalysed by GPI ethanolamine phosphate transferase 3 subunit O: Chro.80266.

Other genes on the map
- Chro.10032: GPI-anchor transamidase (U32517) -related [K05290]
- Chro.60376: hypothetical protein [K05292]
- Chro.70068: hypothetical protein [K05293]
